Amino acid metabolism > degradation > arginine > arginase
Zoysia japonica ssp. nagirizaki, MapMan bin assignment (PLAZA 5.0)

Identifier: 4.2.1.1
Parent bin: Amino acid metabolism > degradation > arginine

Genes assigned to this bin (1):
- Zjn_sc00057.1.g01810.1.am.mkhc
